# Sulfur relay system - Paenibacillus macerans
KEGG pathway pmae04122
Organism: Paenibacillus macerans (Prokaryotes > Bacteria > Bacilli > Paenibacillus)
The steps and any description are KEGG's general ones. This genome's genes are matched to them by orthology.
Only part of this genome's gene assignments is listed here.
Class: Genetic Information Processing > Folding, sorting and degradation

## Interactions and regulation (reference wiring, genes placed by orthology)
- LMZ02_26440 [iscS]/LMZ02_28925 [iscS] activates LMZ02_10700 [TST].
- LMZ02_26440 [iscS]/LMZ02_28925 [iscS] activates thiI.

## Genes
- mnmA (LMZ02_28940): tRNA 2-thiouridine(34) synthase MnmA [K00566; EC 2.8.1.13]
- LMZ02_10700: sulfurtransferase [K01011; EC 2.8.1.1, 2.8.1.2]
- thiI (LMZ02_26435): tRNA 4-thiouridine(8) synthase ThiI [K03151; EC 2.8.1.4]
- thiS (LMZ02_26980): sulfur carrier protein [K03154]
- moaC (LMZ02_12840): cyclic pyranopterin monophosphate synthase [K03637; EC 4.6.1.17]
- moaA (LMZ02_02580): GTP 3',8-cyclase [K03639; EC 4.1.99.22]
- LMZ02_12845: MogA/MoaB family molybdenum cofactor biosynthesis protein [K03831; EC 2.7.7.75]
- LMZ02_26440: cysteine desulfurase [K04487; EC 2.8.1.7]
- LMZ02_28925: cysteine desulfurase [K04487; EC 2.8.1.7]
